A KEGG organism pathway
Organism: Onychostruthus taczanowskii (white-rumped snowfinch) (Eukaryotes > Animals > Birds > Passeriformes)
The steps and any description are KEGG's general ones. This genome's genes are matched to them by orthology.

## Interactions and regulation (reference wiring, genes placed by orthology)
Key: -> activation, -| inhibition, => induced expression, =| repressed expression, --- binding, -+- dissociation, ..> indirect effect, -/- lost interaction, ... state change.
Ultra-long-chain omega-hydroxy fatty acid --- the complex of KRT8 group (KRT8, KRT80, 121342822 [KRT2], 121342864 [KRT2], 121342872 [KRT2], 121343171 [KRT2], 121343178 [KRT2], 121343201 [KRT2], 121343214 [KRT2], 121343242 [KRT2], 121343257 [KRT2], 121343266 [KRT2], 121343313 [KRT2], 121343320 [KRT2]) + 121333208 [DSG2]/121333211 [DSG4]

## Genes
SPTLC1 (121333355): serine palmitoyltransferase 1 [K00654; EC 2.3.1.50]
SPTLC2 (121335149): serine palmitoyltransferase 2 [K00654; EC 2.3.1.50]
SPTLC3 (121346940): serine palmitoyltransferase 3 [K00654; EC 2.3.1.50]
UGCG (121333656): ceramide glucosyltransferase [K00720; EC 2.4.1.80]
GBA1 (121332121): lysosomal acid glucosylceramidase [K01201; EC 3.2.1.45]
FURIN (121343676): furin [K01349; EC 3.4.21.75]
CAPN11 (121335748): calpain-11 [K01367; EC 3.4.22.52]
CAPN1 (121339668): calpain-1 catalytic subunit [K01367; EC 3.4.22.52]
BLMH (121345834): bleomycin hydrolase [K01372; EC 3.4.22.40]
121344020: protein-arginine deiminase type-2-like isoform X1 [K01481; EC 3.5.3.15]
121344046: protein-arginine deiminase type-1-like [K01481; EC 3.5.3.15]
121344119: protein-arginine deiminase type-3-like [K01481; EC 3.5.3.15]
HAL (121338638): histidine ammonia-lyase [K01745; EC 4.3.1.3]
PPP2R1A (121339659): LOW QUALITY PROTEIN: serine/threonine-protein phosphatase 2A 65 kDa regulatory subunit A alpha isoform [K03456]
PPP2R2B (121332246): serine/threonine-protein phosphatase 2A 55 kDa regulatory subunit B beta isoform [K04354]
PPP2R2C (121335043): protein phosphatase 2, regulatory subunit B, gamma [K04354]
PPP2R2D (121341764): serine/threonine-protein phosphatase 2A 55 kDa regulatory subunit B delta isoform [K04354]
PPP2R2A (121346744): serine/threonine-protein phosphatase 2A 55 kDa regulatory subunit B alpha isoform [K04354]
PPP2CB (121331979): serine/threonine-protein phosphatase 2A catalytic subunit beta isoform [K04382; EC 3.1.3.16]
PPP2CA (121332297): serine/threonine-protein phosphatase 2A catalytic subunit alpha isoform [K04382; EC 3.1.3.16]
KDSR (121348365): 3-ketodihydrosphingosine reductase [K04708; EC 1.1.1.102]
121343858: protein-glutamine gamma-glutamyltransferase K-like [K05619; EC 2.3.2.13]
121343766: protein-glutamine gamma-glutamyltransferase E-like [K05620; EC 2.3.2.13]
ABCA12 (121339729): ATP-binding cassette, subfamily A (ABC1), member 12 [K05646]
TJP1 (121343295): tight junction protein 1 [K05701]
CLDN23 (121331427): claudin-23 [K06087]
121331435: claudin-22-like [K06087]
CLDN19 (121333069): claudin-19 isoform X1 [K06087]
121333082: claudin-16-like [K06087]
CLDN14 (121333513): claudin-14 [K06087]
121333620: claudin-8-like [K06087]
CLDN11 (121336589): claudin-11 [K06087]
CLDN16 (121336641): claudin-16 [K06087]
CLDN1 (121336670): claudin-1 [K06087]
CLDN12 (121338078): claudin-12 [K06087]
CLDN5 (121338896): claudin-5 [K06087]
CLDN25 (121340756): putative claudin-25 [K06087]
121342127: claudin-19-like [K06087]
CLDN18 (121342159): claudin-18 isoform X1 [K06087]
CLDN34 (121342275): claudin-34 [K06087]
CLDN10 (121345987): claudin-10 isoform X1 [K06087]
CLDN20 (121346280): claudin-20 [K06087]
CLDN2 (121346501): claudin-2 [K06087]
CLDN3 (121346866): claudin-3 [K06087]
121346872: LOW QUALITY PROTEIN: claudin-4-like [K06087]
121346880: claudin-4-like [K06087]
121341438: occludin-like [K06088]
COL4A5 (121331833): collagen alpha-5(IV) chain [K06237]
COL4A6 (121331854): collagen alpha-6(IV) chain [K06237]
121341103: collagen alpha-4(IV) chain-like [K06237]
COL4A3 (121341105): collagen alpha-3(IV) chain [K06237]
COL4A2 (121343118): collagen alpha-2(IV) chain [K06237]
COL4A1 (121343119): collagen alpha-1(IV) chain [K06237]
LAMA3 (121333164): laminin, alpha 3/5 [K06240]
LAMA5 (121343032): laminin, alpha 3/5 [K06240]
LAMB3 (121348033): laminin, beta 3 [K06244]
LAMC2 (121344560): laminin, gamma 2 [K06246]
ITGA6 (121335353): integrin alpha-6 isoform X1 [K06485]
ITGB4 (121338401): integrin beta-4 isoform X1 [K06525]
121333208: desmoglein 2 [K07597]
121333211: desmoglein 4 [K07599]
COL17A1 (121341868): collagen type XVII alpha [K07603]
KRT18 (121342859): keratin, type I cytoskeletal 18 [K07604]
121347550: keratin, type I cytoskeletal 13-like [K07604]
121347619: keratin, type I cytoskeletal 9-like [K07604]
121347620: keratin, type I cytoskeletal 19-like [K07604]
121347624: keratin, type I cytoskeletal 14 isoform X1 [K07604]
121347678: keratin, type I cytoskeletal 19 [K07604]
121347680: keratin, type I cytoskeletal 19-like [K07604]
121347681: keratin, type I cytoskeletal 17-like [K07604]
121347682: keratin, type I cytoskeletal 14-like [K07604]
121347683: keratin, type I cytoskeletal 19-like [K07604]
121347733: keratin, type I cytoskeletal 12-like isoform X1 [K07604]
KRT20 (121347736): keratin, type I cytoskeletal 20 isoform X1 [K07604]
121342822: keratin, type II cytoskeletal 5-like [K07605]
KRT8 (121342849): keratin, type II cytoskeletal 8 [K07605]
121342864: keratin, type II cytoskeletal 5-like [K07605]
121342872: keratin, type II cytoskeletal 4-like [K07605]
121343171: keratin, type II cytoskeletal 4-like [K07605]
121343178: keratin, type II cytoskeletal 5-like [K07605]
121343201: keratin, type II cytoskeletal 75-like [K07605]
121343214: keratin, type II cytoskeletal 75-like isoform X1 [K07605]
121343242: keratin, type II cytoskeletal cochleal [K07605]
KRT80 (121343249): keratin, type II cytoskeletal 80 [K07605]
121343257: keratin, type II cytoskeletal 6A-like [K07605]
121343266: keratin, type II cytoskeletal 6A-like isoform X1 [K07605]
121343313: keratin, type II cytoskeletal 4-like [K07605]
121343320: keratin, type II cytoskeletal 6B-like [K07605]
ST14 (121340830): suppressor of tumorigenicity 14 protein [K08670; EC 3.4.21.109]
PCSK6 (121343621): proprotein convertase subtilisin/kexin type 6 [K08672; EC 3.4.21.-]
EPHX2 (121344673): bifunctional epoxide hydrolase 2 [K08726; EC 3.3.2.10, 3.1.3.76]
SLC27A4 (121337070): solute carrier family 27 (fatty acid transporter), member 1/4 [K08745; EC 6.2.1.-]
JUP (121347668): junction plakoglobin [K10056]
ELOVL1 (121345093): elongation of very long chain fatty acids protein 1 [K10247; EC 2.3.1.199]
ELOVL4 (121340012): elongation of very long chain fatty acids protein 4 [K10249; EC 2.3.1.199]
121347842: elongation of very long chain fatty acids protein 4-like isoform X1 [K10249; EC 2.3.1.199]
DSP (121340460): desmoplakin isoform X1 [K10381]
DST (121339149): dystonin [K10382]
EVPL (121338343): envoplakin [K10383]
PPL (121335328): periplakin [K10386]
PKP1 (121345621): plakophilin 1 [K10387]
PLEC (121336730): plectin [K10388]
PPP2R3C (121331773): serine/threonine-protein phosphatase 2A regulatory subunit B'' subunit gamma isoform X1 [K11583]
PPP2R3A (121342066): serine/threonine-protein phosphatase 2A regulatory subunit B'' subunit alpha isoform X1 [K11583]
PPP2R3B (121345350): serine/threonine-protein phosphatase 2A regulatory subunit B'' subunit beta isoform X1 [K11583]
PPP2R5A (121340633): serine/threonine-protein phosphatase 2A 56 kDa regulatory subunit alpha isoform [K11584]
PPP2R5C (121341709): serine/threonine-protein phosphatase 2A 56 kDa regulatory subunit gamma isoform isoform X1 [K11584]
PPP2R5E (121341876): serine/threonine-protein phosphatase 2A 56 kDa regulatory subunit epsilon isoform [K11584]
PPP2R5D (121346393): serine/threonine-protein phosphatase 2A 56 kDa regulatory subunit delta isoform [K11584]
PKP2 (121332879): plakophilin 2 [K12642]
ABHD5 (121337639): 1-acylglycerol-3-phosphate O-acyltransferase ABHD5 [K13699; EC 2.3.1.51]
COL7A1 (121347327): collagen type VII alpha [K16628]
PNPLA1 (121345513): omega-hydroxyceramide transacylase [K16813; EC 2.3.1.296]
121345514: omega-hydroxyceramide transacylase-like [K16813; EC 2.3.1.296]
GBA2 (121337360): non-lysosomal glucosylceramidase [K17108; EC 3.2.1.45]
S100A10 (121338558): protein S100-A10 [K17274]
121339056: LOW QUALITY PROTEIN: cytochrome P450 4F4-like [K17731; EC 1.14.14.177]
121341065: cytochrome P450 4F3-like isoform X1 [K17731; EC 1.14.14.177]
121337727: hydroperoxide isomerase ALOXE3-like [K18684; EC 4.2.1.152, 5.4.4.7]
S100A1 (121335626): protein S100-A1 [K23758]
S100A13 (121335632): protein S100-A11/13 [K23765]
S100A11 (121337387): protein S100-A11/13 [K23765]
S100A16 (121335633): protein S100-A16 [K23768]
CERS3 (121343550): ceramide synthase 3 [K24622; EC 2.3.1.297, 2.3.1.298]
KAZN (121343979): kazrin [K28344]
PKP3 (121334783): plakophilin 3 [K28841]

The pathway described above: Cornified envelope formation - Onychostruthus taczanowskii (white-rumped snowfinch)
KEGG pathway otc04382
Class: Organismal Systems > Development and regeneration
